Mismatch repair - Dysosmobacter welbionis
KEGG pathway obj03430
Organism: Dysosmobacter welbionis (Prokaryotes > Bacteria > Clostridia > Dysosmobacter)
Projected from a reference pathway through KEGG orthologs, so not all of it need apply to this organism.
Class: Genetic Information Processing > Replication and repair

DNA mismatch repair (MMR) is a highly conserved biological pathway that plays a key role in maintaining genomic stability. MMR corrects DNA mismatches generated during DNA replication, thereby preventing mutations from becoming permanent in dividing cells. MMR also suppresses homologous recombination and was recently shown to play a role in DNA damage signaling. Defects in MMR are associated with genome-wide instability, predisposition to certain types of cancer including HNPCC, resistance to certain chemotherapeutic agents, and abnormalities in meiosis and sterility in mammalian systems. The Escherichia coli MMR pathway has been extensively studied and is well characterized. In E. coli, the mismatch-activated MutS-MutL-ATP complex licenses MutH to incise the nearest unmethylated GATC sequence. UvrD and an exonuclease generate a gap. This gap is filled by pol III and DNA ligase. The GATC sites are then methylated by Dam. Several human MMR proteins have been identified based on their homology to E. coli MMR proteins. These include human homologs of MutS and MutL. Although E. coli MutS and MutL proteins are homodimers, human MutS and MutL homologs are heterodimers. The role of hemimethylated dGATC sites as a signal for strand discrimination is not conserved from E. coli to human. Human MMR is presumed to be nick-directed in vivo, and is thought to discriminate daughter and template strands using a strand-specific nick.

Genes
mutS (EIO64_09965): DNA mismatch repair protein MutS [K03555]
EIO64_12730: endonuclease MutS2 [K07456]
mutL (EIO64_09950): DNA mismatch repair endonuclease MutL [K03572]
EIO64_01445: ATP-dependent helicase [K03657; EC 5.6.2.4]
EIO64_18245: UvrD-helicase domain-containing protein [K03657; EC 5.6.2.4]
xseA (EIO64_17910): exodeoxyribonuclease VII large subunit [K03601; EC 3.1.11.6]
xseB (EIO64_17915): exodeoxyribonuclease VII small subunit [K03602; EC 3.1.11.6]
EIO64_05560: single-stranded DNA-binding protein [K03111]
EIO64_07715: single-stranded DNA-binding protein [K03111]
ssb (EIO64_10410): single-stranded DNA-binding protein [K03111]
EIO64_14845: single-stranded DNA-binding protein [K03111]
EIO64_17010: single-stranded DNA-binding protein [K03111]
EIO64_01015: PolC-type DNA polymerase III [K03763; EC 2.7.7.7]
dnaN (EIO64_10290): DNA polymerase III subunit beta [K02338; EC 2.7.7.7]
holA (EIO64_00565): DNA polymerase III subunit delta [K02340; EC 2.7.7.7]
EIO64_09855: DNA polymerase III subunit delta' [K02341; EC 2.7.7.7]
EIO64_02530: 3'-5' exonuclease [K02342; EC 2.7.7.7]
ligA (EIO64_18090): NAD-dependent DNA ligase LigA [K01972; EC 6.5.1.2]
EIO64_02320: DNA adenine methylase [K06223; EC 2.1.1.72]
